RNA biosynthesis > RNA polymerase II-dependent transcription > transcription initiation > TFIIh basal transcription factor complex > CAK kinase module > cyclin component
Arabidopsis thaliana, MapMan bin assignment (PLAZA 5.0)

Identifier: 15.3.3.5.2.1
Parent bin: RNA biosynthesis > RNA polymerase II-dependent transcription > transcription initiation > TFIIh basal transcription factor complex > CAK kinase module

Genes assigned to this bin (1):
- CYCH;1 (cyclin H;1)
